Biotin biosynthesis in Gloeocapsopsis dulcis AAB1

Genome GCA_032163395.1 (Cyanobacteriota); 7 of 8 orthologous groups present.

- UbiE, Ubiquinone/menaquinone biosynthesis C-methylase UbiE/MenG (COG2226): P0S91_00350 (WNN89589.1, 243 aa), P0S91_01530 (WNN89804.1, 278 aa), P0S91_01690 (WNN89834.1, 330 aa), P0S91_02600 (WNN90008.1, 287 aa), P0S91_04105 (WNN91883.1, 219 aa), P0S91_05680 (WNN90574.1, 351 aa), P0S91_05865 (WNN90609.1, 278 aa), P0S91_05870 (WNN90610.1, 271 aa), P0S91_06870 (WNN90791.1, 254 aa), P0S91_07065 (WNN90829.1, 255 aa), P0S91_07985 (WNN91003.1, 245 aa), P0S91_08255 (WNN91057.1, 305 aa), P0S91_08670 (WNN91130.1, 232 aa), P0S91_08870 (WNN91166.1, 282 aa), P0S91_11460 (WNN91643.1, 1815 aa), P0S91_11540 (WNN91655.1, 561 aa), P0S91_11700 (WNN91687.1, 266 aa), P0S91_12550 (WNN91840.1, 260 aa), P0S91_14535 (WNN87540.1, 442 aa), P0S91_15470 (WNN87713.1, 246 aa), P0S91_16135 (WNN87834.1, 266 aa), P0S91_16445 (WNN87892.1, 220 aa), P0S91_16450 (WNN87893.1, 220 aa), P0S91_16455 (WNN87894.1, 225 aa), P0S91_17170 (WNN88019.1, 213 aa), P0S91_17825 (WNN88142.1, 234 aa), P0S91_18060 (WNN88187.1, 231 aa), P0S91_19340 (WNN88419.1, 233 aa), P0S91_20930 (WNN88710.1, 264 aa), P0S91_21330 (WNN88785.1, 232 aa), P0S91_24330 (WNN89322.1, 322 aa), P0S91_25795 (WNN92351.1, 1961 aa)
- CypX, Cytochrome P450 (COG2124; EC 1.14.14.46): P0S91_00425 (WNN89603.1, 150 aa), P0S91_04705 (WNN90398.1, 453 aa), P0S91_20180 (WNN88577.1, 458 aa), P0S91_21025 (WNN88727.1, 444 aa), P0S91_25880 (WNN92290.1, 458 aa)
- BioF, 7-keto-8-aminopelargonate synthetase (COG0156; EC 2.3.1.47): P0S91_05785 (WNN90594.1, 426 aa), P0S91_21935 (WNN88894.1, 403 aa)
- BioA, Adenosylmethionine-8-amino-7-oxononanoate aminotransferase (COG0161; EC 2.6.1.62): P0S91_10670 (WNN91497.1, 434 aa), P0S91_17350 (WNN88054.1, 62 aa), P0S91_17360 (WNN88056.1, 190 aa)
- BioD, Dethiobiotin synthetase (COG0132; EC 6.3.3.3): P0S91_25325 (WNN89513.1, 224 aa)
- BioB, Biotin synthase (COG0502; EC 2.8.1.6): P0S91_10675 (WNN91498.1, 349 aa)
- BirA2, Biotin-protein ligase (COG0340; EC 6.3.4.15): P0S91_09495 (WNN91278.1, 267 aa)
Not found in this genome: BioW (COG1424)
